A KEGG organism pathway
Organism: Chamaesiphon minutus (Prokaryotes > Bacteria > Cyanobacteriota > Chamaesiphon)
Genes are placed on KEGG's reference pathway by orthology. The organism may not use every step.

[Reactions]
  L-Alanine <=> D-Alanine (R00401, EC 5.1.1.1). Catalysed by alanine racemase: Cha6605_3625.
  D-Alanine => D-Alanyl-D-alanine. ATP + 2 D-Alanine <=> ADP + Orthophosphate + D-Alanyl-D-alanine (R01150, EC 6.3.2.4). Catalysed by D-alanine-D-alanine ligase: Cha6605_2823, Cha6605_3728.
  D-Glutamine => D-Glutamate. D-Glutamine + H2O <=> D-Glutamate + Ammonia (R01579, EC 3.5.1.2). Catalysed by glutaminase: Cha6605_2149; phosphoribosylformylglycinamidine synthase subunit PurQ / glutaminase: Cha6605_4641.
  D-Glutamate => UDP-N-acetylmuramoyl-L-alanyl-D-glutamate. ATP + UDP-N-acetylmuramoyl-L-alanine + D-Glutamate <=> ADP + Orthophosphate + UDP-N-acetylmuramoyl-L-alanyl-D-glutamate (R02783, EC 6.3.2.9). Catalysed by UDP-N-acetylmuramoylalanine--D-glutamate ligase: Cha6605_0164.
  L-Glutamate <=> D-Glutamate (R00260, EC 5.1.1.3). Catalysed by glutamate racemase: Cha6605_4131.
  LL-2,6-Diaminoheptanedioate <=> meso-2,6-Diaminoheptanedioate (R02735, EC 5.1.1.7). Catalysed by diaminopimelate epimerase: Cha6605_4144.
  meso-2,6-Diaminoheptanedioate => L-Lysine. meso-2,6-Diaminoheptanedioate <=> L-Lysine + CO2 (R00451, EC 4.1.1.20). Catalysed by diaminopimelate decarboxylase: Cha6605_5888, Cha6605_3511.

This pathway is D-Amino acid metabolism - Chamaesiphon minutus.
KEGG pathway cmp00470
Class: Metabolism > Metabolism of other amino acids
